A KEGG organism pathway
Organism: Brooklawnia propionicigenes (Prokaryotes > Bacteria > Actinomycetota > Brooklawnia)
Genes are placed on KEGG's reference pathway by orthology. The organism may not use every step.

Genes
  rpsA (brsh051_04950): 30S ribosomal protein S1 [K02945]
  rpsB (brsh051_04460): 30S ribosomal protein S2 [K02967]
  rpsC (brsh051_21850): 30S ribosomal protein S3 [K02982]
  rpsD (brsh051_22060): 30S ribosomal protein S4 [K02986]
  rpsE (brsh051_21960): 30S ribosomal protein S5 [K02988]
  rpsF (brsh051_14280): 30S ribosomal protein S6 [K02990]
  rpsG (brsh051_21710): 30S ribosomal protein S7 [K02992]
  rpsH (brsh051_21930): 30S ribosomal protein S8 [K02994]
  rpsI (brsh051_22230): 30S ribosomal protein S9 [K02996]
  rpsJ (brsh051_21780): 30S ribosomal protein S10 [K02946]
  rpsK (brsh051_22050): 30S ribosomal protein S11 [K02948]
  rpsL (brsh051_21700): 30S ribosomal protein S12 [K02950]
  rpsM (brsh051_22040): 30S ribosomal protein S13 [K02952]
  brsh051_21920: type Z 30S ribosomal protein S14 [K02954]
  rpsO (brsh051_04220): 30S ribosomal protein S15 [K02956]
  rpsP (brsh051_03860): 30S ribosomal protein S16 [K02959]
  rpsQ (brsh051_21880): 30S ribosomal protein S17 [K02961]
  rpsR (brsh051_14260): 30S ribosomal protein S18 [K02963]
  rpsS (brsh051_21830): 30S ribosomal protein S19 [K02965]
  rpsT (brsh051_25740): 30S ribosomal protein S20 [K02968]
  rplA (brsh051_21640): 50S ribosomal protein L1 [K02863]
  rplB (brsh051_21820): 50S ribosomal protein L2 [K02886]
  rplC (brsh051_21790): 50S ribosomal protein L3 [K02906]
  rplD (brsh051_21800): 50S ribosomal protein L4 [K02926]
  rplE (brsh051_21910): 50S ribosomal protein L5 [K02931]
  rplF (brsh051_21940): 50S ribosomal protein L6 [K02933]
  rplL (brsh051_21660): 50S ribosomal protein L7/L12 [K02935]
  rplI (brsh051_14250): 50S ribosomal protein L9 [K02939]
  rplJ (brsh051_21650): 50S ribosomal protein L10 [K02864]
  rplK (brsh051_21630): 50S ribosomal protein L11 [K02867]
  rplM (brsh051_22220): 50S ribosomal protein L13 [K02871]
  rplN (brsh051_21890): 50S ribosomal protein L14 [K02874]
  rplO (brsh051_21980): 50S ribosomal protein L15 [K02876]
  rplP (brsh051_21860): 50S ribosomal protein L16 [K02878]
  brsh051_22080: hypothetical protein [K02879]
  brsh051_21950: hypothetical protein [K02881]
  rplS (brsh051_03790): 50S ribosomal protein L19 [K02884]
  rplT (brsh051_03240): 50S ribosomal protein L20 [K02887]
  rplU (brsh051_24650): 50S ribosomal protein L21 [K02888]
  brsh051_21840: hypothetical protein [K02890]
  rplW (brsh051_21810): 50S ribosomal protein L23 [K02892]
  rplX (brsh051_21900): 50S ribosomal protein L24 [K02895]
  brsh051_19360: 50S ribosomal protein L25/general stress protein Ctc [K02897]
  rpmA (brsh051_24660): 50S ribosomal protein L27 [K02899]
  rpmB (brsh051_04110): 50S ribosomal protein L28 [K02902]
  rpmC (brsh051_21870): 50S ribosomal protein L29 [K02904]
  rpmD (brsh051_21970): 50S ribosomal protein L30 [K02907]
  rpmE (brsh051_27790): 50S ribosomal protein L31 [K02909]
  rpmF (brsh051_03970): 50S ribosomal protein L32 [K02911]
  brsh051_13640: hypothetical protein [K02913]
  rpmG (brsh051_21560): 50S ribosomal protein L33 [K02913]
  rpmI (brsh051_03250): 50S ribosomal protein L35 [K02916]
  brsh051_r00030: 16S ribosomal RNA [K01977]
  brsh051_r00010: 5S ribosomal RNA [K01985]

Name of this pathway: Ribosome - Brooklawnia propionicigenes
KEGG pathway broo03010
Class: Genetic Information Processing > Translation
